# Lysosome - Verticillium alfalfae
KEGG pathway val04142
Organism: Verticillium alfalfae (Eukaryotes > Fungi > Ascomycetes > Sordariomycetes)
Genes are placed on KEGG's reference pathway by orthology. The organism may not use every step.
Class: Cellular Processes > Transport and catabolism

[Genes]
VDBG_05048: clathrin heavy chain 1 [K04646]
VDBG_01568: AP-2 complex subunit alpha [K11824]
VDBG_09059: AP-2 complex subunit mu [K11826]
VDBG_01031: AP-2 complex subunit sigma [K11827]
VDBG_04188: AP-3 complex subunit delta [K12396]
VDBG_00260: hypothetical protein [K12398]
VDBG_05731: AP-3 complex subunit sigma [K12399]
VDBG_02554: hypothetical protein [K10089]
VDBG_09354: AP-1 complex subunit gamma-1 [K12391]
VDBG_03074: AP-1 complex subunit beta-1 [K12392]
VDBG_06446: AP-1 complex subunit mu-1-I [K12393]
VDBG_00264: AP-1 complex subunit sigma-1 [K12394]
VDBG_02891: BTN1 [K12389]
VDBG_03394: vacuolar protein sorting-associated protein [K18467]
VDBG_06212: vacuolar protein sorting-associated protein [K18468]
VDBG_04422: vacuolar protein sorting-associated protein 26B-B [K18466]
VDBG_04211: GTP-binding protein ypt7 [K07897; EC 3.6.5.2]
VDBG_04132: vacuolar ATP synthase catalytic subunit A [K02145; EC 7.1.2.2]
VDBG_01565: vacuolar ATP synthase subunit B [K02147]
VDBG_05834: vacuolar ATP synthase subunit C [K02148]
VDBG_08228: vacuolar ATP synthase subunit D [K02149]
VDBG_01786: vacuolar ATP synthase subunit E [K02150]
VDBG_00951: vacuolar ATP synthase subunit F [K02151]
VDBG_04317: vacuolar ATPase [K02152]
VDBG_04425: vacuolar ATP synthase subunit H [K02144]
VDBG_05276: vacuolar ATP synthase 98 kDa subunit [K02154]
VDBG_00774: vacuolar ATP synthase subunit c [K03661]
VDBG_00633: vacuolar ATP synthase 16 kDa proteolipid subunit [K02155]
VDBG_01668: vacuolar ATP synthase 16 kDa proteolipid subunit 2 [K02155]
VDBG_06783: vacuolar ATP synthase subunit c [K02155]
VDBG_05442: vacuolar ATP synthase subunit d [K02146]
VDBG_04347: hypothetical protein [K02153]
VDBG_01484: regulator of V-ATPase in vacuolar membrane protein [K24155]
VDBG_08310: SNAP-25 [K08515]
VDBG_05874: ADP-ribosylation factor 1 [K07955]
VDBG_05758: vacuolar membrane protein [K20179]
VDBG_10196: vacuolar protein sorting-associated protein [K20180]
VDBG_06784: vacuolar membrane protein pep3 [K20181]
VDBG_04935: vacuolar protein sorting-associated protein 33A [K20182]
VDBG_03050: AvaB protein [K20183]
VDBG_03430: vacuolar protein sorting 41 [K20184]
VDBG_09650: phosphatidylinositol 3-kinase tor2 [K07203; EC 2.7.11.1]
VDBG_01748: WD repeat-containing protein mip1 [K07204]
VDBG_00674: WD repeat-containing protein pop3 [K08266]
VDBG_04702: hypothetical protein [K11137]
VDBG_07018: hypothetical protein [K20403]
VDBG_07604: GTP-binding protein GTR1 [K16185]
VDBG_08708: GTP-binding protein GTR2 [K16186]
VDBG_08222: polyphosphoinositide phosphatase [K22913; EC 3.1.3.-]
VDBG_03867: 1-phosphatidylinositol-3-phosphate 5-kinase FAB1 [K00921; EC 2.7.1.150]
VDBG_08970: vacuolar protein sorting-associated protein 13a [K19525]
VDBG_00711: oxysterol-binding protein [K20456]
VDBG_00544: oxysterol-binding protein [K20463]
VDBG_08914: nucleoside transporter family [K15014]
VDBG_00137: vacuolar amino acid transporter 3 [K14209]
VDBG_03186: vacuolar amino acid transporter 3 [K14209]
VDBG_00033: cystinosin [K12386]
VDBG_08725: tripeptidyl-peptidase [K01279; EC 3.4.14.9]
VDBG_00283: hypothetical protein [K12373; EC 3.2.1.52]
VDBG_03177: glycosyl hydrolase [K12373; EC 3.2.1.52]
VDBG_04943: chitooligosaccharidolytic beta-N-acetylglucosaminidase [K12373; EC 3.2.1.52]
VDBG_07992: beta-mannosidase [K01192; EC 3.2.1.25]
VDBG_09894: beta-mannosidase [K01192; EC 3.2.1.25]
VDBG_01655: sterol esterase TGL1 [K01052; EC 3.1.1.13]
VDBG_01114: palmitoyl-protein thioesterase [K01074; EC 3.1.2.22]
